L-tyrosine biosynthesis in Aspergillus aculeatus ATCC 16872

Class: Amino-acid biosynthesis. Proteins placed by automatic annotation (unreviewed entries).

Sub-pathway: (4-hydroxyphenyl)pyruvate from prephenate (NADP(+) route)
Step 1 of 1: prephenate dehydrogenase (NADP(+)) (EC 1.3.1.13). Genes: ASPACDRAFT_75231 (A0A1L9X5I4)
  prephenate + NADP(+) = 3-(4-hydroxyphenyl)pyruvate + CO2 + NADPH [RHEA:21640]
